L-serine biosynthesis in Polioptila caerulea

Class: Amino-acid biosynthesis. Proteins placed by automatic annotation (unreviewed entries).

Sub-pathway: L-serine from 3-phospho-D-glycerate
Step 2 of 3: phosphoserine transaminase (EC 2.6.1.52). Genes: Psat1 (POLCAE_R08705, A0A7K5ERC0)
  O-phospho-L-serine + 2-oxoglutarate = 3-phosphooxypyruvate + L-glutamate [RHEA:14329]
Step 3 of 3: phosphoserine phosphatase (EC 3.1.3.3). Genes: Psph (POLCAE_R00558, A0A7K5EJD3)
  O-phospho-L-serine + H2O = L-serine + phosphate [RHEA:21208]
  O-phospho-D-serine + H2O = D-serine + phosphate [RHEA:24873]
